Target: PTPMT1
Organism: Homo sapiens
Evidence: text mining, prediction, high-throughput screens or automatic expansion of pathway diagrams; not curated as such by hand
Identifier: Q8WUK0
Protein name: Phosphatidylglycerophosphatase and protein-tyrosine phosphatase 1

Text-mined or predicted regulation:
Transcription factors without a cited paper, each regulates transcription of PTPMT1: E2F4 [ARACNe-GTEx, PAZAR, DoRothEA confidence D]; ESR1, STAT1 [PAZAR, DoRothEA confidence D]